AGORA2 Serratia odorifera DSM 4582: Urea cycle
Organism: Serratia odorifera DSM 4582
7 reactions and 8 genes.

reaction | equation | compartment | EC | gene rule | PMID
ACGS: N-acetylglutamate synthase | Acetyl-CoA + L-glutamate -> N-acetyl-L-glutamate(2-) + CoA + H+ | cytosol | 2.3.1.1 | HMPREF0758_RS10905 | -
ACODAr: Acetylornithine deacetylase, reversible | N(2)-acetyl-L-ornithine + H2O <-> Acetate + Ornithine | cytosol | 3.5.1.14, 3.5.1.16 | HMPREF0758_RS01410 or HMPREF0758_RS05490 | -
OCBT: ornithine carbamoyltransferase | Carbamoyl phosphate + Ornithine <-> L-citrulline + H+ + phosphate | cytosol | 2.1.3.3 | HMPREF0758_RS03540 | -
ORNDC: Ornithine Decarboxylase | H+ + Ornithine -> CO2 + Putrescine | cytosol | 4.1.1.17 | HMPREF0758_RS09930 or HMPREF0758_RS03665 | -
SPMS: Spermidine Synthase | S-Adenosylmethioninamine + Putrescine -> 5-Methylthioadenosine + H+ + Spermidine | cytosol | 2.5.1.16 | HMPREF0758_RS10155 | -
AGPR: N-acetyl-g-glutamyl-phosphate reductase | 2-acetamido-5-oxopentanoate + NADP+ + phosphate <-> N-acetyl-L-gamma-glutamyl phosphate(3-) + H+ + NADPH | cytosol | 1.2.1.38 | HMPREF0758_RS05485 | -
G5SADs: L-Glutamate 5-Semialdehyde Dehydratase (Spontaneous) | L-Glutamate 5-semialdehyde -> 1-Pyrroline-5-carboxylate + H2O + H+ | cytosol | - | - | -

Genes: HMPREF0758_RS10905, HMPREF0758_RS01410, HMPREF0758_RS05490, HMPREF0758_RS05485, HMPREF0758_RS03540, HMPREF0758_RS09930, HMPREF0758_RS03665, HMPREF0758_RS10155